A KEGG organism pathway
Organism: Halopiger xanaduensis (Prokaryotes > Archaea > Methanobacteriota > Halopiger)
Derived from the reference map by orthology, which does not show that the pathway is active here.

[Reaction sequence 1]
1) Oxaloacetate => Phosphoenolpyruvate. ATP + Oxaloacetate <=> ADP + Phosphoenolpyruvate + CO2 (R00341, EC 4.1.1.49). Catalysed by phosphoenolpyruvate carboxykinase (ATP): Halxa_3242.
2) Phosphoenolpyruvate <=> 2-Phospho-D-glycerate. 2-Phospho-D-glycerate <=> Phosphoenolpyruvate + H2O (R00658, EC 4.2.1.11). Catalysed by enolase 1/2/3: Halxa_0735.
3) 2-Phospho-D-glycerate <=> 3-Phospho-D-glycerate (R01518, EC 5.4.2.12). Catalysed by 2,3-bisphosphoglycerate-independent phosphoglycerate mutase: Halxa_1912.
4) 3-Phospho-D-glycerate <=> 3-Phospho-D-glyceroyl phosphate. ATP + 3-Phospho-D-glycerate <=> ADP + 3-Phospho-D-glyceroyl phosphate (R01512, EC 2.7.2.3). Catalysed by phosphoglycerate kinase: Halxa_1643.
5) 3-Phospho-D-glyceroyl phosphate <=> D-Glyceraldehyde 3-phosphate. D-Glyceraldehyde 3-phosphate + Orthophosphate + NAD+ <=> 3-Phospho-D-glyceroyl phosphate + NADH + H+ (R01061, EC 1.2.1.12, 1.2.1.59). Catalysed by glyceraldehyde 3-phosphate dehydrogenase (phosphorylating): Halxa_1642; glyceraldehyde-3-phosphate dehydrogenase (NAD(P)+) (phosphorylating): Halxa_1641. Alternatively: D-Glyceraldehyde 3-phosphate + Orthophosphate + NADP+ <=> 3-Phospho-D-glyceroyl phosphate + NADPH + H+ (R01063, EC 1.2.1.59). Catalysed by glyceraldehyde-3-phosphate dehydrogenase (NAD(P)+) (phosphorylating): Halxa_1641.
6) D-Glyceraldehyde 3-phosphate <=> Glycerone phosphate (R01015, EC 5.3.1.1). Catalysed by triosephosphate isomerase (TIM): Halxa_2509.
7) Glycerone phosphate + D-Glyceraldehyde 3-phosphate <=> D-Fructose 1,6-bisphosphate. D-Fructose 1,6-bisphosphate <=> Glycerone phosphate + D-Glyceraldehyde 3-phosphate (R01068, EC 4.1.2.13). Catalysed by fructose-bisphosphate aldolase, class I: Halxa_2647; fructose-bisphosphate aldolase / 2-amino-3,7-dideoxy-D-threo-hept-6-ulosonate synthase: Halxa_4013.
8) D-Fructose 1,6-bisphosphate => D-Fructose 6-phosphate. D-Fructose 1,6-bisphosphate + H2O <=> D-Fructose 6-phosphate + Orthophosphate (R00762, EC 3.1.3.11). Catalysed by fructose-1,6-bisphosphatase I: Halxa_2648.

[Reaction sequence 2]
1) Pyruvate + Thiamin diphosphate => 2-(alpha-Hydroxyethyl)thiamine diphosphate. Pyruvate + Thiamin diphosphate <=> 2-(alpha-Hydroxyethyl)thiamine diphosphate + CO2 (R00014, EC 1.2.4.1). Catalysed by pyruvate dehydrogenase E1 component subunit alpha: Halxa_1121, Halxa_4217; pyruvate dehydrogenase E1 component subunit beta: Halxa_1120, Halxa_4216.
2) 2-(alpha-Hydroxyethyl)thiamine diphosphate + Enzyme N6-(lipoyl)lysine <=> [Dihydrolipoyllysine-residue acetyltransferase] S-acetyldihydrolipoyllysine + Thiamin diphosphate (R03270, EC 1.2.4.1). Catalysed by pyruvate dehydrogenase E1 component subunit alpha: Halxa_1121, Halxa_4217; pyruvate dehydrogenase E1 component subunit beta: Halxa_1120, Halxa_4216.
3) [Dihydrolipoyllysine-residue acetyltransferase] S-acetyldihydrolipoyllysine <=> Acetyl-CoA + Enzyme N6-(dihydrolipoyl)lysine. Acetyl-CoA + Enzyme N6-(dihydrolipoyl)lysine <=> CoA + [Dihydrolipoyllysine-residue acetyltransferase] S-acetyldihydrolipoyllysine (R02569, EC 2.3.1.12). Catalysed by pyruvate dehydrogenase E2 component (dihydrolipoyllysine-residue acetyltransferase): Halxa_1119.
* Alternative to steps 1-3: Pyruvate => Acetyl-CoA. Pyruvate + CoA + NAD+ <=> Acetyl-CoA + CO2 + NADH + H+ (R00209, EC 1.2.1.104). Catalysed by pyruvate dehydrogenase E1 component subunit alpha: Halxa_1121, Halxa_4217; pyruvate dehydrogenase E1 component subunit beta: Halxa_1120, Halxa_4216; dihydrolipoyl dehydrogenase: Halxa_1118; pyruvate dehydrogenase E2 component (dihydrolipoyllysine-residue acetyltransferase): Halxa_1119. Alternatively: 2 Reduced ferredoxin + Acetyl-CoA + CO2 + 2 H+ <=> 2 Oxidized ferredoxin + Pyruvate + CoA (R01196, EC 1.2.7.1, 1.2.7.11). Catalysed by pyruvate ferredoxin oxidoreductase alpha subunit: Halxa_2822; pyruvate ferredoxin oxidoreductase beta subunit: Halxa_2821; 2-oxoglutarate/2-oxoacid ferredoxin oxidoreductase subunit alpha: Halxa_4232; 2-oxoglutarate/2-oxoacid ferredoxin oxidoreductase subunit beta: Halxa_4233.
4) Enzyme N6-(dihydrolipoyl)lysine <=> Enzyme N6-(lipoyl)lysine. Enzyme N6-(dihydrolipoyl)lysine + NAD+ <=> Enzyme N6-(lipoyl)lysine + NADH + H+ (R07618, EC 1.8.1.4). Catalysed by dihydrolipoyl dehydrogenase: Halxa_1118.

[Reaction sequence 3 (genes listed for only part of it)]
1) alpha-D-Glucose => alpha-D-Glucose 6-phosphate. ATP + alpha-D-Glucose <=> ADP + alpha-D-Glucose 6-phosphate (R01786, EC 2.7.1.2). Catalysed by glucokinase: Halxa_2610.
2) alpha-D-Glucose 6-phosphate <=> D-Fructose 6-phosphate (R13199, EC 5.3.1.9). Catalysed by glucose-6-phosphate isomerase: Halxa_3624.
3) D-Fructose 6-phosphate => D-Fructose 1,6-bisphosphate. Reaction R00756 or R05805. No gene is listed for this step.
4) D-Fructose 1,6-bisphosphate <=> Glycerone phosphate + D-Glyceraldehyde 3-phosphate. Reaction R01068 (Halxa_2647, Halxa_4013), as in step 7 of reaction sequence 1.
5) Glycerone phosphate <=> D-Glyceraldehyde 3-phosphate. Reaction R01015 (Halxa_2509), as in step 6 of reaction sequence 1.
6) D-Glyceraldehyde 3-phosphate <=> 3-Phospho-D-glyceroyl phosphate. Reaction R01061 (Halxa_1642, Halxa_1641), as in step 5 of reaction sequence 1. Alternatively: Reaction R01063 (Halxa_1641), as in step 5 of reaction sequence 1.
7) 3-Phospho-D-glyceroyl phosphate <=> 3-Phospho-D-glycerate. Reaction R01512 (Halxa_1643), as in step 4 of reaction sequence 1.
8) 3-Phospho-D-glycerate <=> 2-Phospho-D-glycerate. Reaction R01518 (Halxa_1912), as in step 3 of reaction sequence 1.
9) 2-Phospho-D-glycerate <=> Phosphoenolpyruvate. Reaction R00658 (Halxa_0735), as in step 2 of reaction sequence 1.
10) Phosphoenolpyruvate => Pyruvate. ATP + Pyruvate <=> ADP + Phosphoenolpyruvate (R00200, EC 2.7.1.40). Catalysed by pyruvate kinase: Halxa_3908.

[Further reactions]
* beta-D-Glucose => beta-D-Glucose 6-phosphate. ATP + beta-D-Glucose <=> ADP + beta-D-Glucose 6-phosphate (R01600, EC 2.7.1.2). Catalysed by glucokinase: Halxa_2610.
* alpha-D-Glucose 6-phosphate <=> beta-D-Glucose 6-phosphate (R02739, EC 5.3.1.9). Catalysed by glucose-6-phosphate isomerase: Halxa_3624.
* alpha-D-Glucose 6-phosphate <=> beta-D-Fructose 6-phosphate (R02740, EC 5.3.1.9). Catalysed by glucose-6-phosphate isomerase: Halxa_3624.
* Pyruvate <=> Phosphoenolpyruvate. ATP + Pyruvate + H2O <=> AMP + Phosphoenolpyruvate + Orthophosphate (R00199, EC 2.7.9.2). Catalysed by pyruvate, water dikinase: Halxa_3900.
* Acetyl-CoA => Acetate. ATP + Acetate + CoA <=> ADP + Acetyl-CoA + Orthophosphate (R00229, EC 6.2.1.13). Catalysed by acetate---CoA ligase (ADP-forming): Halxa_3217.
* Acetate => Acetyl-CoA. ATP + Acetate + CoA <=> AMP + Diphosphate + Acetyl-CoA (R00235, EC 6.2.1.1). Catalysed by acetyl-CoA synthetase: Halxa_2526, Halxa_2528, Halxa_3850, Halxa_3885.
* Acetaldehyde <=> Acetate. Acetaldehyde + NAD+ + H2O <=> Acetate + NADH + H+ (R00710, EC 1.2.1.3). Catalysed by aldehyde dehydrogenase (NAD+): Halxa_0551, Halxa_2013, Halxa_2169, Halxa_2669.
* D-Glucose 1-phosphate <=> alpha-D-Glucose 6-phosphate (R00959, EC 5.4.2.2). Catalysed by phosphomannomutase / phosphoglucomutase: Halxa_1213.
* Ethanol <=> Acetaldehyde. Ethanol + 2 Ferricytochrome c <=> 2 Ferrocytochrome c + Acetaldehyde + 2 H+ (R05198, EC 1.1.2.8). Catalysed by alcohol dehydrogenase (cytochrome c): Halxa_0849.

The pathway described above: Glycolysis / Gluconeogenesis - Halopiger xanaduensis
KEGG pathway hxa00010
Class: Metabolism > Carbohydrate metabolism

[Modules complete in this genome]
* Glycolysis, core module involving three-carbon compounds (M00002)
* Gluconeogenesis, oxaloacetate => fructose-6P (M00003)
* Pyruvate oxidation, pyruvate => acetyl-CoA (M00307)
